Ubiquinone and other terpenoid-quinone biosynthesis in unclassified Ruminococcaceae (metagenomic species pangenome msp_0462)
Subsystem of Gut microbiome atlas model msp_0462, a genome-scale metabolic model of unclassified Ruminococcaceae (metagenomic species pangenome msp_0462). It holds 13 reactions.
The model file names no subsystems; reactions are grouped by the subsystem or pathway that their identifiers have in BiGG, VMH, KEGG or MetaCyc, so a group may be only a fragment of its pathway.

1. L-Tyrosine:2-oxoglutarate aminotransferase (rxn00527), EC 2.6.1.1, 2.6.1.1, 2.6.1.9, 2.6.1.5, 2.6.1.57, 2.6.1.9
   2-Oxoglutarate + L-Tyrosine <=> L-Glutamate + p-hydroxyphenylpyruvate  (cytosol)

2. 4-Hydroxyphenylpyruvate:oxygen oxidoreductase (rxn01827), EC 1.13.11.27
   O2 + p-hydroxyphenylpyruvate => CO2 + Homogentisate  (cytosol)

3. O-Succinylbenzoate:CoA ligase (AMP-forming) (rxn02831), EC 6.2.1.26
   ATP + CoA + H+ + Succinylbenzoate => PPi + AMP + Succinylbenzoyl-CoA  (cytosol)

4. 2-octaprenyl-6-hydroxyphenol methylase (rxn03395), EC 2.1.1.64
   S-Adenosyl-L-methionine + 2-Octaprenyl-6-hydroxyphenol => S-Adenosyl-homocysteine + H+ + 2-Octaprenyl-6-methoxyphenol  (cytosol)

5. 3-demethylubiquinone-9 3-o-methyltransferase (rxn11946), EC 2.1.1.64
   S-Adenosyl-L-methionine + 2-Octaprenyl-3-methyl-5-hydroxy-6-methoxy-1,4-benzoquinone <=> S-Adenosyl-homocysteine + Ubiquinone-8  (cytosol)

6. S-adenosyl-L-methionine:3-polyprenylcatechol 1-O-methyltransferase (rxn14029), EC 2.1.1.-
   S-Adenosyl-L-methionine + 3-Polyprenylcatechol <=> S-Adenosyl-homocysteine + 2-Polyprenyl-6-methoxyphenol  (cytosol)

7. rxn03397, EC 2.1.1.-
   S-Adenosyl-L-methionine + 2-Octaprenyl-6-methoxy-1,4-benzoquinone => S-Adenosyl-homocysteine + H+ + 2-Octaprenyl-3-methyl-6-methoxy-1,4-benzoquinone  (cytosol)

8. rxn04674, EC 2.1.1.-
   S-Adenosyl-L-methionine + Demethylphylloquinone => S-Adenosyl-homocysteine + H+ + Vitamin K1  (cytosol)

9. S-adenosyl-L-methionine:gamma-tocopherol 5-O-methyltransferase (rxn05004), EC 2.1.1.95
   S-Adenosyl-L-methionine + gamma-Tocopherol => S-Adenosyl-homocysteine + H+ + Vitamin E  (cytosol)

10. s-adenosylmethione:2-demethylmenaquinol methyltransferase (rxn06831), EC 2.1.1.-
   S-Adenosyl-L-methionine + H+ + 2dmmq7 => S-Adenosyl-homocysteine + mql7  (cytosol)

11. rxn07332, EC 2.1.1.-, 2.1.1.295
   S-Adenosyl-L-methionine + 2-Methyl-6-phytylquinol => S-Adenosyl-homocysteine + H+ + 2,3-Dimethyl-5-phytylquinol  (cytosol)

12. rxn07335, EC 2.1.1.95
   S-Adenosyl-L-methionine + delta-Tocopherol => S-Adenosyl-homocysteine + H+ + beta-Tocopherol  (cytosol)

13. 2-succinyl-6-hydroxy-2,4-cyclohexadiene-1-carboxylate synthase (rxn11703), EC 4.2.99.20
   2-Succinyl-5-enolpyruvyl-6-hydroxy-3-cyclohexene-1-carboxylate => Pyruvate + SHCHC  (cytosol)